A KEGG organism pathway
Organism: Candidatus Phytoplasma asteris (Prokaryotes > Bacteria > Mycoplasmatota > Phytoplasma)
Projected from a reference pathway through KEGG orthologs, so not all of it need apply to this organism.
Only part of this genome's gene assignments is listed here.

Genes
* QN326_00140: single-stranded DNA-binding protein [K03111]
* QN326_07140: ATP-dependent DNA helicase [K03657; EC 5.6.2.4]

This pathway is Mismatch repair - Candidatus Phytoplasma asteris.
KEGG pathway pase03430
Class: Genetic Information Processing > Replication and repair

DNA mismatch repair (MMR) is a highly conserved biological pathway that plays a key role in maintaining genomic stability. MMR corrects DNA mismatches generated during DNA replication, thereby preventing mutations from becoming permanent in dividing cells. MMR also suppresses homologous recombination and was recently shown to play a role in DNA damage signaling. Defects in MMR are associated with genome-wide instability, predisposition to certain types of cancer including HNPCC, resistance to certain chemotherapeutic agents, and abnormalities in meiosis and sterility in mammalian systems. The Escherichia coli MMR pathway has been extensively studied and is well characterized. In E. coli, the mismatch-activated MutS-MutL-ATP complex licenses MutH to incise the nearest unmethylated GATC sequence. UvrD and an exonuclease generate a gap. This gap is filled by pol III and DNA ligase. The GATC sites are then methylated by Dam. Several human MMR proteins have been identified based on their homology to E. coli MMR proteins. These include human homologs of MutS and MutL. Although E. coli MutS and MutL proteins are homodimers, human MutS and MutL homologs are heterodimers. The role of hemimethylated dGATC sites as a signal for strand discrimination is not conserved from E. coli to human. Human MMR is presumed to be nick-directed in vivo, and is thought to discriminate daughter and template strands using a strand-specific nick.
